Organism: Eragrostis curvula
Source: MapMan bin assignment (PLAZA 5.0)

Genes assigned to this bin (1):
- EJB05_10491

MapMan bin: Protein translocation > nucleus > nucleocytoplasmic transport > nuclear pore complex (NPC) > cytoplasmic filaments > nucleoporin (NUP214)
Identifier: 23.5.1.1.7.1
Parent bin: Protein translocation > nucleus > nucleocytoplasmic transport > nuclear pore complex (NPC) > cytoplasmic filaments
